Upstream protein: Gadd45gip1
Organism: Rattus norvegicus (translated from human by orthology)
Modification: phosphorylation
Evidence: text mining, prediction, high-throughput screens or automatic expansion of pathway diagrams; not curated as such by hand; the effect may be indirect
Protein name: Large ribosomal subunit protein mL64

Proteins and sites reported downstream:
Nfe2l2: Ser40 [REACH; PMID 28819452]